# Chromatin organisation > post-translational histone modification > histone acetylation > HD1-type histone deacetylase family > class-I histone deacetylase activities > SNL-HDA19 histone deacetylase complex > associated component SAP18

Organism: Lotus japonicus
Source: MapMan bin assignment (MapMan store resource 543)

Genes assigned to this bin (1):
- lotjagi3g1v0374100

Identifier: 12.3.2.3.1.2.3
Parent bin: Chromatin organisation > post-translational histone modification > histone acetylation > HD1-type histone deacetylase family > class-I histone deacetylase activities > SNL-HDA19 histone deacetylase complex
